Pathway: Protein export - Halorussus limi
KEGG pathway halx03060
Organism: Halorussus limi (Prokaryotes > Archaea > Methanobacteriota > Halorussus)
Derived from the reference map by orthology, which does not show that the pathway is active here.
Class: Genetic Information Processing > Folding, sorting and degradation

The protein export is the active transport of proteins from the cytoplasm to the exterior of the cell, or to the periplasmic compartment in Gram-negative bacteria. The sec dependent pathway is the general protein export system that transports newly synthesized proteins into or across the cell membrane. The translocation channel is formed from a conserved trimeric membrane protein complex, called the Sec61/SecY complex. The twin-arginine translocation (Tat) pathway is another protein transport system that transports folded proteins in bacteria, archaea, and chloroplasts. Many Tat systems comprise three functionally different membrane proteins, TatA, TatB, and TatC, but TatA and TatE seem to have overlapping functions, with TatA having by far the more important role.

## Genes
secY (M0R89_02905): preprotein translocase subunit SecY [K03076]
M0R89_04160: preprotein translocase subunit SecD [K03072]
M0R89_04165: protein translocase subunit SecF [K03074]
M0R89_05800: signal recognition particle protein Srp54 [K03106; EC 3.6.5.4]
ffs (M0R89_11745): signal recognition particle sRNA [K01983]
ftsY (M0R89_05790): signal recognition particle-docking protein FtsY [K03110]
M0R89_11080: protein translocase SEC61 complex subunit gamma [K07342]
M0R89_12820: signal recognition particle subunit SRP19/SEC65 family protein [K03105]
M0R89_06220: ArsA family ATPase [K01551; EC 7.3.2.7, 7.3.-.-]
M0R89_12190: TRC40/GET3/ArsA family transport-energizing ATPase [K01551; EC 7.3.2.7, 7.3.-.-]
M0R89_21670: TRC40/GET3/ArsA family transport-energizing ATPase [K01551; EC 7.3.2.7, 7.3.-.-]
M0R89_11805: twin-arginine translocase TatA/TatE family subunit [K03116]
M0R89_14470: twin-arginine translocase TatA/TatE family subunit [K03116]
M0R89_20055: twin-arginine translocase TatA/TatE family subunit [K03116]
M0R89_05400: twin-arginine translocase subunit TatC [K03118]
M0R89_06610: S26 family signal peptidase [K13280; EC 3.4.21.89]
